L-arginine biosynthesis in Tilletia indica

Class: Amino-acid biosynthesis. Proteins placed by automatic annotation (unreviewed entries).

Sub-pathway: N(2)-acetyl-L-ornithine from L-glutamate
Step 1 of 4: amino-acid N-acetyltransferase (EC 2.3.1.1). Genes: A4X13_0g7720 (A0A177TQV0)
  L-glutamate + acetyl-CoA = N-acetyl-L-glutamate + CoA + H(+) [RHEA:24292]
Step 1 of 4: amino-acid N-acetyltransferase (EC 2.3.1.1); glutamate N-acetyltransferase (EC 2.3.1.35). Genes: A4X13_0g5083 (A0A177TJS3)
  L-glutamate + acetyl-CoA = N-acetyl-L-glutamate + CoA + H(+) [RHEA:24292]
  N(2)-acetyl-L-ornithine + L-glutamate = N-acetyl-L-glutamate + L-ornithine [RHEA:15349]

Not placed at a step:
Other members. Genes: A4X13_0g1892 (A0A177TJ30), A4X13_0g4205 (A0A177TRV0)
